# External stimuli response > toxic compounds > arsenic > arsenate reductase (HAC)

Organism: Capsicum annuum
Source: MapMan bin assignment (PLAZA 5.0)

Genes assigned to this bin (2):
- CAN.G1274.17
- CAN.G890.20

Identifier: 26.7.2.2
Parent bin: External stimuli response > toxic compounds > arsenic
